Bacterial cellulose biosynthesis in Komagataeibacter swingsii

Class: Glycan metabolism. Proteins placed by automatic annotation (unreviewed entries).

Member: cellulose synthase (UDP-forming) (EC 2.4.1.12). Genes: bcsA (CFR76_05910, A0A2V4RDE4), bcsA (CFR76_14375, A0A2V4RM03), bcsA (CFR76_01660, A0A2V4RN96)
  [(1->4)-beta-D-glucosyl](n) + UDP-alpha-D-glucose = [(1->4)-beta-D-glucosyl](n+1) + UDP + H(+) [RHEA:19929]
Other members. Genes: CFR76_05915 (A0A2V4QZT2), CFR76_14360 (A0A2V4R8S4), CFR76_05920 (A0A2V4RR65)
